Isopentenyl diphosphate biosynthesis via mevalonate pathway in Serinibacter arcticus

Class: Isoprenoid biosynthesis. Proteins placed by automatic annotation (unreviewed entries).

Other members. Genes: C8046_15030 (A0A2U1ZXP8), mvk (C8046_15020, A0A2U1ZXV2), SERN_1619 (A0A4Z1E0Z5), SERN_1621 (A0A4Z1E7F1)
